Lysine degradation - Allofrancisella guangzhouensis
KEGG pathway fgu00310
Organism: Allofrancisella guangzhouensis (Prokaryotes > Bacteria > other Gammaproteobacteria > Allofrancisella)
The steps and any description are KEGG's general ones. This genome's genes are matched to them by orthology.
Only part of this genome's gene assignments is listed here.
Class: Metabolism > Amino acid metabolism

Reactions
- Enzyme N6-(dihydrolipoyl)lysine => Enzyme N6-(lipoyl)lysine. Enzyme N6-(dihydrolipoyl)lysine + NAD+ <=> Enzyme N6-(lipoyl)lysine + NADH + H+ (R07618, EC 1.8.1.4). Catalysed by dihydrolipoyl dehydrogenase: SD28_03235.
- L-Lysine => Cadaverine. L-Lysine <=> Cadaverine + CO2 (R00462, EC 4.1.1.18). Catalysed by lysine decarboxylase: SD28_06380.
